Nucleotide salvage pathway in Paeniclostridium sordellii R15892
Subsystem of AGORA2 Paeniclostridium sordellii R15892, a genome-scale metabolic model of Paeniclostridium sordellii R15892, version 2.01. It holds 4 reactions and 5 genes.
Reactions are grouped by the subsystem they have in other AGORA2 strains.

1. Adenine Phosphoribosyltransferase, EC 2.4.2.7, 2.4.2.8
   Adenine + 5-Phospho-alpha-D-ribose 1-diphosphate => AMP + Diphosphate  (cytoplasm)
   Genes: Paeniclostridium_sordellii_R15892__.RAST.CDS.3029

2. Guanine Phosphoribosyltransferase, EC 2.4.2.22, 2.4.2.7, 2.4.2.8
   Guanine + 5-Phospho-alpha-D-ribose 1-diphosphate => GMP + Diphosphate  (cytoplasm)
   Genes: Paeniclostridium_sordellii_R15892__.RAST.CDS.2052 or Paeniclostridium_sordellii_R15892__.RAST.CDS.2782

3. Hypoxanthine Phosphoribosyltransferase (Hypoxanthine), EC 2.4.2.8
   Hypoxanthine + 5-Phospho-alpha-D-ribose 1-diphosphate => IMP + Diphosphate  (cytoplasm)
   Genes: Paeniclostridium_sordellii_R15892__.RAST.CDS.2052 or Paeniclostridium_sordellii_R15892__.RAST.CDS.2782

4. uracil phosphoribosyltransferase, EC 2.4.2.9
   5-Phospho-alpha-D-ribose 1-diphosphate + uracil => Diphosphate + UMP  (cytoplasm)
   Genes: (Paeniclostridium_sordellii_R15892__.RAST.CDS.2126 or Paeniclostridium_sordellii_R15892__.RAST.CDS.3294) and Paeniclostridium_sordellii_R15892__.RAST.CDS.2126

Genes: Paeniclostridium_sordellii_R15892__.RAST.CDS.3029, Paeniclostridium_sordellii_R15892__.RAST.CDS.2052, Paeniclostridium_sordellii_R15892__.RAST.CDS.2782, Paeniclostridium_sordellii_R15892__.RAST.CDS.2126, Paeniclostridium_sordellii_R15892__.RAST.CDS.3294